Paracoccus sp. TD-10

Carbohydrate-active enzymes of this genome, by CAZy family (locus or protein name [GenBank protein]).
Taxonomy ID: 3395918
Lineage: cellular organisms; Bacteria; Pseudomonadati; Pseudomonadota; Alphaproteobacteria; Rhodobacterales; Paracoccaceae; Paracoccus; unclassified Paracoccus (in: a-proteobacteria)
Glycoside Hydrolases (GH) in 29 proteins; GlycosylTransferases (GT) in 43 proteins; Polysaccharide Lyases (PL) in 1 proteins; Carbohydrate Esterases (CE) in 4 proteins; Carbohydrate-Binding Modules (CBM) in 4 proteins

GH3 (1): ACNKFW_17440 (NagZ) [XPD32673.1]
GH23 (9): ACNKFW_05190 [XPD32128.1]; ACNKFW_20330 [XPD34286.1]; ACNKFW_12415 [XPD33180.1]; ACNKFW_22690 [XPD34379.1]; ACNKFW_09475 [XPD30838.1]; ACNKFW_03895 [XPD31824.1]; ACNKFW_22715 [XPD34384.1]; ACNKFW_15580 [XPD32326.1]; ACNKFW_04395 [XPD31919.1]
GH24 (1): ACNKFW_05655 [XPD30142.1]
GH25 (1): ACNKFW_08545 [XPD30657.1]
GH33 (1): ACNKFW_07385 [XPD30463.1]
GH77 (1): ACNKFW_14145 [XPD33484.1]
GH103 (2): ACNKFW_17025 [XPD32594.1]; ACNKFW_10030 [XPD30945.1]
GH108 (2): ACNKFW_15635 [XPD32337.1]; ACNKFW_14515 [XPD33554.1]
GH176 (1): ACNKFW_19735 [XPD34179.1]
GH186 (1): ACNKFW_06920 [XPD30378.1]
GHnc (5): ACNKFW_02310 [XPD31534.1]; ACNKFW_00055 [XPD31111.1]; ACNKFW_11420 [XPD33003.1]; ACNKFW_05675 [XPD30146.1]; ACNKFW_09245 [XPD30793.1]
GT2 (10): ACNKFW_20730 [XPD33716.1]; ACNKFW_04660 [XPD31964.1]; ACNKFW_08450 [XPD30640.1]; ACNKFW_06915 (MdoH) [XPD32136.1]; ACNKFW_03480 [XPD31747.1]; ACNKFW_04540 [XPD31946.1]; ACNKFW_04500 [XPD32120.1]; ACNKFW_22505 [XPD34462.1]; ACNKFW_01735 [XPD31424.1]; ACNKFW_00365 [XPD31169.1]
GT2+GT4 (1): ACNKFW_20750 [XPD33720.1]
GT4 (9): ACNKFW_08580 (EpsE) [XPD30664.1]; ACNKFW_00450 [XPD31185.1]; ACNKFW_20725 [XPD33715.1]; ACNKFW_03495 [XPD31750.1]; ACNKFW_17105 [XPD32610.1]; ACNKFW_19730 [XPD34178.1]; ACNKFW_01610 [XPD31399.1]; ACNKFW_04515 [XPD31942.1]; ACNKFW_13055 [XPD33294.1]
GT5 (1): ACNKFW_14135 (GlgA) [XPD33482.1]
GT8 (1): ACNKFW_00630 [XPD31221.1]
GT14 (2): ACNKFW_03505 [XPD31752.1]; ACNKFW_17380 [XPD33656.1]
GT19 (1): ACNKFW_18040 (LpxB) [XPD32783.1]
GT25 (2): ACNKFW_00370 [XPD31170.1]; ACNKFW_00375 [XPD31171.1]
GT26 (1): ACNKFW_04485 [XPD31937.1]
GT28 (1): ACNKFW_18585 [XPD32881.1]
GT30 (2): ACNKFW_10395 [XPD31012.1]; ACNKFW_04790 [XPD31988.1]
GT35 (1): ACNKFW_14120 [XPD33480.1]
GT51 (4): ACNKFW_09020 (PbpC) [XPD30750.1]; ACNKFW_03530 (MtgA) [XPD31757.1]; ACNKFW_17165 [XPD32621.1]; ACNKFW_04910 [XPD32010.1]
GT84+GH189+GH94 (1): ACNKFW_18840 [XPD34016.1]
GT119 (2): ACNKFW_16205 (RodA) [XPD32444.1]; ACNKFW_18590 [XPD32882.1]
GTnc (3): ACNKFW_00455 [XPD31186.1]; ACNKFW_03500 [XPD31751.1]; ACNKFW_09445 [XPD30832.1]
PLnc (1): ACNKFW_10700 [XPD31071.1]
CE2 (1): ACNKFW_16365 [XPD32474.1]
CE4 (1): ACNKFW_13855 (PuuE) [XPD33430.1]
CE9 (1): ACNKFW_09855 (NagA) [XPD30911.1]
CE11 (1): ACNKFW_18535 (LpxC) [XPD32872.1]
CBM48+GH13 (2): ACNKFW_14125 (GlgB) [XPD33481.1]; ACNKFW_14140 (GlgX) [XPD33483.1]
CBM50 (2): ACNKFW_00235 [XPD31144.1]; ACNKFW_05060 (LysM) [XPD32039.1]